PGSC0003DMG400002489 targets
Solanum tuberosum, PlantRegMap

Method: promoter motif matches that lie in conserved elements or pass the FunTFBS conservation filter

Targets with a functional binding site (FunTFBS) (32):
PGSC0003DMG400001965, PGSC0003DMG400002746, PGSC0003DMG400005301, PGSC0003DMG400006426, PGSC0003DMG400007324, PGSC0003DMG400008285, PGSC0003DMG400009098, PGSC0003DMG400010727, PGSC0003DMG400011449, PGSC0003DMG400011644, PGSC0003DMG400015277, PGSC0003DMG400015748, PGSC0003DMG400016873, PGSC0003DMG400019764, PGSC0003DMG400020713, PGSC0003DMG400021081, PGSC0003DMG400022192, PGSC0003DMG400022572, PGSC0003DMG400024638, PGSC0003DMG400025324, PGSC0003DMG400028911, PGSC0003DMG400029178, PGSC0003DMG400029283, PGSC0003DMG400030802, PGSC0003DMG400037215,
PGSC0003DMG400038983, PGSC0003DMG400039217, PGSC0003DMG400041461, PGSC0003DMG401017409, PGSC0003DMG402005885, PGSC0003DMG402017409, PGSC0003DMG403004220

Targets with a motif in a conserved element (122):
PGSC0003DMG401030099, PGSC0003DMG400020813, PGSC0003DMG400027768, PGSC0003DMG400009394, PGSC0003DMG401000938, PGSC0003DMG400046334, PGSC0003DMG400026404, PGSC0003DMG400029286, PGSC0003DMG400001711, PGSC0003DMG400008371, PGSC0003DMG400022220, PGSC0003DMG400012286, PGSC0003DMG400045947, PGSC0003DMG400007250, PGSC0003DMG400012819, PGSC0003DMG400012205, PGSC0003DMG400024723, PGSC0003DMG400005665, PGSC0003DMG402017546, PGSC0003DMG400007336, PGSC0003DMG400027346, PGSC0003DMG400008855, PGSC0003DMG400022132, PGSC0003DMG400017345, PGSC0003DMG400007561,
PGSC0003DMG400000774, PGSC0003DMG401008010, PGSC0003DMG400022119, PGSC0003DMG400020158, PGSC0003DMG400022844, PGSC0003DMG400020542, PGSC0003DMG400001681, PGSC0003DMG400021356, PGSC0003DMG400011017, PGSC0003DMG400030421, PGSC0003DMG400017511, PGSC0003DMG400029186, PGSC0003DMG400024521, PGSC0003DMG400014902, PGSC0003DMG400030365, PGSC0003DMG400005331, PGSC0003DMG400025555, PGSC0003DMG400019362, PGSC0003DMG400017628, PGSC0003DMG400024632, PGSC0003DMG400012775, PGSC0003DMG400006836, PGSC0003DMG401007628, PGSC0003DMG400030555, PGSC0003DMG400011375,
PGSC0003DMG400022157, PGSC0003DMG402012419, PGSC0003DMG400025134, PGSC0003DMG400000929, PGSC0003DMG400012612, PGSC0003DMG400026091, PGSC0003DMG400024838, PGSC0003DMG401012419, PGSC0003DMG400028162, PGSC0003DMG400002776, PGSC0003DMG400039436, PGSC0003DMG400002853, PGSC0003DMG400022321, PGSC0003DMG400007259, PGSC0003DMG400018195, PGSC0003DMG400015754, PGSC0003DMG400008989, PGSC0003DMG400028726, PGSC0003DMG400002995, PGSC0003DMG400005994, PGSC0003DMG402007209, PGSC0003DMG400038161, PGSC0003DMG400013783, PGSC0003DMG400028395, PGSC0003DMG400021174,
PGSC0003DMG400029647, PGSC0003DMG402018559, PGSC0003DMG400001148, PGSC0003DMG400006350, PGSC0003DMG400024719, PGSC0003DMG400000993, PGSC0003DMG400002200, PGSC0003DMG400025143, PGSC0003DMG400011403, PGSC0003DMG400024978, PGSC0003DMG400004673, PGSC0003DMG400015732, PGSC0003DMG400025794, PGSC0003DMG401031037, PGSC0003DMG400010031, PGSC0003DMG400008513, PGSC0003DMG400000168, PGSC0003DMG400010729, PGSC0003DMG400016207, PGSC0003DMG400035337, PGSC0003DMG400024546, PGSC0003DMG400006182, PGSC0003DMG401013013, PGSC0003DMG400010639, PGSC0003DMG400022692,
PGSC0003DMG400025161, PGSC0003DMG400000823, PGSC0003DMG400031796, PGSC0003DMG400025917, PGSC0003DMG400031738, PGSC0003DMG400029662, PGSC0003DMG400023661, PGSC0003DMG400003734, PGSC0003DMG400024266, PGSC0003DMG400020576, PGSC0003DMG400032791, PGSC0003DMG401026960, PGSC0003DMG400003291, PGSC0003DMG400025025, PGSC0003DMG400016387, PGSC0003DMG400021374, PGSC0003DMG400042041, PGSC0003DMG400003295, PGSC0003DMG400009406, PGSC0003DMG402028933, PGSC0003DMG400014381, PGSC0003DMG400017439
